Organism: Saccharothrix espanaensis DSM 44229, genome GCF_000328705.1 (Actinomycetota); 12 of 12 orthologous groups of one pathway present.

- ArgA, N-acetylglutamate synthase (COG1246; EC 2.3.1.1): BN6_RS33505 (WP_015104293.1, 166 aa)
- ArgJ, Glutamate N-acetyltransferase (ornithine transacetylase) (COG1364; EC 2.3.1.1;EC 2.3.1.35): BN6_RS31795 (WP_015103948.1, 402 aa)
- ArgB, N-acetylglutamate kinase (COG0548; EC 2.7.2.8): BN6_RS27315 (WP_231904759.1, 269 aa), BN6_RS31790 (WP_015103947.1, 294 aa)
- ArgC, N-acetyl-gamma-glutamylphosphate reductase (COG0002; EC 1.2.1.38): BN6_RS27325 (WP_015103041.1, 343 aa), BN6_RS31800 (WP_041314764.1, 338 aa)
- ArgD, Acetylornithine aminotransferase (COG0160; EC 2.6.1.11): BN6_RS14820 (WP_051075572.1, 433 aa), BN6_RS22870 (WP_015102116.1, 529 aa), BN6_RS29655 (WP_015103525.1, 426 aa)
- ArgD, Acetylornithine aminotransferase (COG4992; EC 2.6.1.11;EC 2.6.1.17): BN6_RS09390 (WP_015099342.1, 405 aa), BN6_RS23420 (WP_015102225.1, 524 aa), BN6_RS26460 (WP_015102846.1, 714 aa), BN6_RS31785 (WP_015103946.1, 389 aa)
- ArgE, Acetylornithine deacetylase (COG0624; EC 3.5.1.16): BN6_RS04230 (WP_051075931.1, 370 aa), BN6_RS04615 (WP_015098381.1, 470 aa), BN6_RS13235 (WP_015100153.1, 448 aa), BN6_RS13530 (WP_015100214.1, 374 aa), BN6_RS20570 (WP_015101647.1, 428 aa), BN6_RS25655 (WP_015102686.1, 457 aa), BN6_RS27320 (WP_015103040.1, 357 aa), BN6_RS27845 (WP_148303053.1, 441 aa), BN6_RS28415 (WP_015103275.1, 433 aa), BN6_RS30970 (WP_015103787.1, 362 aa), BN6_RS32490 (WP_041318869.1, 359 aa), BN6_RS36425 (WP_015104873.1, 391 aa), BN6_RS40635 (WP_041319575.1, 470 aa)
- CarA, Carbamoylphosphate synthase small subunit (COG0505; EC 6.3.5.5): BN6_RS30410 (WP_041314595.1, 380 aa)
- CarB, Carbamoylphosphate synthase large subunit (COG0458; EC 6.3.5.5): BN6_RS23145 (WP_051075695.1, 399 aa), BN6_RS30405 (WP_015103670.1, 1099 aa)
- ArgF, Ornithine carbamoyltransferase (COG0078; EC 2.1.3.3): BN6_RS31780 (WP_015103945.1, 308 aa)
- ArgG, Argininosuccinate synthase (COG0137; EC 6.3.4.5): BN6_RS14435 (WP_041312791.1, 480 aa), BN6_RS31770 (WP_015103943.1, 257 aa)
- ArgH, Argininosuccinate lyase (COG0165; EC 4.3.2.1): BN6_RS31765 (WP_041314760.1, 463 aa)

Pathway or system: Arginine biosynthesis.
